L-leucine biosynthesis in Pseudomassariella vexata

Class: Amino-acid biosynthesis. Proteins placed by automatic annotation (unreviewed entries).

Sub-pathway: L-leucine from 3-methyl-2-oxobutanoate
Step 2 of 4: 3-isopropylmalate dehydratase (EC 4.2.1.33). Genes: BCR38DRAFT_432197 (A0A1Y2E126)
  (2R,3S)-3-isopropylmalate = (2S)-2-isopropylmalate [RHEA:32287]
Step 3 of 4: 3-isopropylmalate dehydrogenase (EC 1.1.1.85). Genes: BCR38DRAFT_448796 (A0A1Y2DEZ5), BCR38DRAFT_420007 (A0A1Y2EDV6)
  (2R,3S)-3-isopropylmalate + NAD(+) = 4-methyl-2-oxopentanoate + CO2 + NADH [RHEA:32271]
